Chromatin organisation > histone chaperone activities > CAF1 histone chaperone complex > component CAF1a/FAS1
Arabidopsis thaliana, MapMan bin assignment (MapMan store resource 532)

Identifier: 12.2.1.1
Parent bin: Chromatin organisation > histone chaperone activities > CAF1 histone chaperone complex

Genes assigned to this bin (1):
- FAS1 (chromatin assembly factor-1 (FASCIATA1) (FAS1))
